AGORA2 Bacillus megaterium NCT 2: Heme synthesis
Organism: Bacillus megaterium NCT 2
10 reactions and 12 genes.

- L-Glutamate 1-semialdehyde <=> 5-Amino-4-oxopentanoate in the cytosol. glutamate-1-semialdehyde aminotransferase (EC 5.4.3.8), encoded by OEA_RS04475 or OEA_RS26040.
- 2 5-Amino-4-oxopentanoate => 2 H2O + H+ + Porphobilinogen in the cytosol. Porphobilinogen Synthase (EC 4.2.1.24), encoded by OEA_RS04470.
- H2O + 4 Porphobilinogen => Hydroxymethylbilane + 4 Ammonium in the cytosol. Hydroxymethylbilane Synthase (EC 2.5.1.61, 4.3.1.8), encoded by OEA_RS04460.
- Hydroxymethylbilane => H2O + Uroporphyrinogen III in the cytosol. Uroporphyrinogen-Iii Synthase (EC 4.2.1.75), encoded by OEA_RS04465.
- 4 H+ + Uroporphyrinogen III => 4 CO2 + Coproporphyrinogen III in the cytosol. Uroporphyrinogen Decarboxylase (Uroporphyrinogen Iii) (EC 4.1.1.37), encoded by OEA_RS25105.
- Coproporphyrinogen III + 2 H+ + O2 => 2 CO2 + 2 H2O + Protoporphyrinogen IX in the cytosol. Coproporphyrinogen Oxidase (O2 Required) (EC 1.3.3.3), encoded by OEA_RS05035.
- 3 O2 + 2 Protoporphyrinogen IX => 6 H2O + 2 Protoporphyrin in the cytosol. protoporphyrin hydrolase (EC 1.3.3.4), encoded by OEA_RS07960 or OEA_RS25095.
- Fe2+ + Protoporphyrin => 2 H+ + Protoheme in the cytosol. Ferrochelatase, Cytosol, encoded by OEA_RS25100.
- Farnesyl diphosphate + H2O + Protoheme => Heme O + Diphosphate in the cytosol. Heme O synthase (EC 2.5.1.-), encoded by OEA_RS17705 or OEA_RS21280.
- UroporphyrinogenI + 4 H+ => 4 CO2 + Coproporphyrinogen I in the cytosol. uroporphyrinogen decarboxylase (uroporphyrinogen I) (EC 4.1.1.37), encoded by OEA_RS25105.

Genes: OEA_RS05035, OEA_RS25100, OEA_RS04475, OEA_RS26040, OEA_RS17705, OEA_RS21280, OEA_RS04460, OEA_RS04470, OEA_RS07960, OEA_RS25095, OEA_RS04465, OEA_RS25105